AMP biosynthesis via salvage pathway in Mycobacterium triviale

Class: Purine metabolism. Proteins placed by automatic annotation (unreviewed entries).

Sub-pathway: AMP from ADP
Step 1 of 1: adenylate kinase (EC 2.7.4.3). Genes: adk (AWC30_13155, A0A1X2EIT4)
  AMP + ATP = 2 ADP [RHEA:12973]

Sub-pathway: AMP from adenine
Step 1 of 1: adenine phosphoribosyltransferase (EC 2.4.2.7). Genes: apt (AWC30_03035, A0A1X2EPZ7)
  AMP + diphosphate = 5-phospho-alpha-D-ribose 1-diphosphate + adenine [RHEA:16609]
